5-phospho-alpha-D-ribose 1-diphosphate biosynthesis in Kerstersia gyiorum

Class: Metabolic intermediate biosynthesis. Proteins placed by automatic annotation (unreviewed entries).

Sub-pathway: 5-phospho-alpha-D-ribose 1-diphosphate from D-ribose 5-phosphate (route I)
Step 1 of 1: ribose-phosphate diphosphokinase (EC 2.7.6.1). Genes: prs (AAV32_16790, A0A171KNE6)
  D-ribose 5-phosphate + ATP = 5-phospho-alpha-D-ribose 1-diphosphate + AMP + H(+) [RHEA:15609]
